# Vancomycin resistance - Marinovum algicola
KEGG pathway malg01502
Organism: Marinovum algicola (Prokaryotes > Bacteria > Alphaproteobacteria > Marinovum)
Genes are placed on KEGG's reference pathway by orthology. The organism may not use every step.
Class: Human Diseases > Drug resistance: antimicrobial

[Genes]
MALG_01075: D-alanine--D-alanine ligase [K01921; EC 6.3.2.4]
MALG_02311: alanine racemase [K01775; EC 5.1.1.1]
MALG_01064: UDP-N-acetylmuramoyl-tripeptide--D-alanyl-D-alanine ligase [K01929; EC 6.3.2.10]
MALG_01065: phospho-N-acetylmuramoyl-pentapeptide-transferase [K01000; EC 2.7.8.13]
MALG_01070: UDP-N-acetylglucosamine:LPS N-acetylglucosamine transferase [K02563; EC 2.4.1.227]
